Threonine biosynthesis in Alkalilimnicola ehrlichii MLHE-1

Genome GCF_000014785.1 (Gammaproteobacteria); 2 of 3 orthologous groups present.

- SrkA, Homoserine kinase (COG2334; EC 2.7.1.39): MLG_RS04820 (WP_011628685.1, 329 aa)
- ThrC, Threonine synthase (COG0498; EC 4.2.3.1): MLG_RS09260 (WP_011629559.1, 378 aa)
Not found in this genome: ThrB (COG0083)
